Peptidoglycan biosynthesis in Chelonobacter oris

Class: Cell wall biogenesis. Proteins placed by automatic annotation (unreviewed entries).

Member: D-alanine--D-alanine ligase (EC 6.3.2.4). Genes: ddl (OA57_09950, A0A0A3AKV7)
  2 D-alanine + ATP = D-alanyl-D-alanine + ADP + phosphate + H(+) [RHEA:11224]
Member: UDP-N-acetylmuramate dehydrogenase (EC 1.3.1.98). Genes: murB (OA57_06660, A0A0A3BAC6)
  UDP-N-acetyl-alpha-D-muramate + NADP(+) = UDP-N-acetyl-3-O-(1-carboxyvinyl)-alpha-D-glucosamine + NADPH + H(+) [RHEA:12248]
Member: glutamate racemase (EC 5.1.1.3). Genes: murI (OA57_10740, A0A0A3AP48)
  L-glutamate = D-glutamate [RHEA:12813]
Member: UDP-N-acetylmuramoyl-L-alanine--D-glutamate ligase (EC 6.3.2.9). Genes: murD (OA57_09970, A0A0A3B8M2)
  UDP-N-acetyl-alpha-D-muramoyl-L-alanine + D-glutamate + ATP = UDP-N-acetyl-alpha-D-muramoyl-L-alanyl-D-glutamate + ADP + phosphate + H(+) [RHEA:16429]
Member: UDP-N-acetylglucosamine 1-carboxyvinyltransferase (EC 2.5.1.7). Genes: murA (OA57_09850, A0A0A3AKJ2)
  phosphoenolpyruvate + UDP-N-acetyl-alpha-D-glucosamine = UDP-N-acetyl-3-O-(1-carboxyvinyl)-alpha-D-glucosamine + phosphate [RHEA:18681]
Member: UDP-N-acetylmuramate--L-alanine ligase (EC 6.3.2.8). Genes: murC (OA57_09955, A0A0A3AKS2)
  UDP-N-acetyl-alpha-D-muramate + L-alanine + ATP = UDP-N-acetyl-alpha-D-muramoyl-L-alanine + ADP + phosphate + H(+) [RHEA:23372]
Member: UDP-N-acetylmuramoyl-L-alanyl-D-glutamate--2,6-diaminopimelate ligase (EC 6.3.2.13). Genes: murE (OA57_09985, A0A0A3AQ85)
  UDP-N-acetyl-alpha-D-muramoyl-L-alanyl-D-glutamate + meso-2,6-diaminopimelate + ATP = UDP-N-acetyl-alpha-D-muramoyl-L-alanyl-gamma-D-glutamyl-meso-2,6-diaminopimelate + ADP + phosphate + H(+) [RHEA:23676]
Member: peptidoglycan glycosyltransferase (EC 2.4.99.28). Genes: mrdB (OA57_09735, A0A0A3AKH1), OA57_09765 (A0A0A3AKH8), ftsW (OA57_09965, A0A0A3AKL4), mrcB (OA57_02450, A0A0A3AVL9), mtgA (OA57_11255, A0A0A3B7B9)
  [GlcNAc-(1->4)-Mur2Ac(oyl-L-Ala-gamma-D-Glu-L-Lys-D-Ala-D-Ala)](n)-di-trans,octa-cis-undecaprenyl diphosphate + beta-D-GlcNAc-(1->4)-Mur2Ac(oyl-L-Ala-gamma-D-Glu-L-Lys-D-Ala-D-Ala)-di-trans,octa-cis-undecaprenyl diphosphate = [GlcNAc-(1->4)-Mur2Ac(oyl-L-Ala-gamma-D-Glu-L-Lys-D-Ala-D-Ala)](n+1)-di-trans,octa-cis-undecaprenyl diphosphate + di-trans,octa-cis-undecaprenyl diphosphate + H(+) [RHEA:23708]
Member: UDP-N-acetylmuramoyl-tripeptide--D-alanyl-D-alanine ligase (EC 6.3.2.10). Genes: murF (OA57_09980, A0A0A3AKS6)
  D-alanyl-D-alanine + UDP-N-acetyl-alpha-D-muramoyl-L-alanyl-gamma-D-glutamyl-meso-2,6-diaminopimelate + ATP = UDP-N-acetyl-alpha-D-muramoyl-L-alanyl-gamma-D-glutamyl-meso-2,6-diaminopimeloyl-D-alanyl-D-alanine + ADP + phosphate + H(+) [RHEA:28374]
Member: phospho-N-acetylmuramoyl-pentapeptide-transferase (EC 2.7.8.13). Genes: mraY (OA57_09975, A0A0A3AS60)
  UDP-N-acetyl-alpha-D-muramoyl-L-alanyl-gamma-D-glutamyl-meso-2,6-diaminopimeloyl-D-alanyl-D-alanine + di-trans,octa-cis-undecaprenyl phosphate = di-trans,octa-cis-undecaprenyl diphospho-N-acetyl-alpha-D-muramoyl-L-alanyl-D-glutamyl-meso-2,6-diaminopimeloyl-D-alanyl-D-alanine + UMP [RHEA:28386]
Member: undecaprenyldiphospho-muramoylpentapeptide beta-N-acetylglucosaminyltransferase (EC 2.4.1.227). Genes: murG (OA57_09960, A0A0A3AQ79)
  di-trans,octa-cis-undecaprenyl diphospho-N-acetyl-alpha-D-muramoyl-L-alanyl-D-glutamyl-meso-2,6-diaminopimeloyl-D-alanyl-D-alanine + UDP-N-acetyl-alpha-D-glucosamine = di-trans,octa-cis-undecaprenyl diphospho-[N-acetyl-alpha-D-glucosaminyl-(1->4)]-N-acetyl-alpha-D-muramoyl-L-alanyl-D-glutamyl-meso-2,6-diaminopimeloyl-D-alanyl-D-alanine + UDP + H(+) [RHEA:31227]
Other members. Genes: OA57_09725 (A0A0A3AKN7), ftsI (OA57_09990, A0A0A3AQC1), murJ (OA57_10605, A0A0A3ARL9), mrdA (OA57_09740, A0A0A3B8H7)
